MapMan bin: Protein biosynthesis > mRNA quality control > Exon Junction complex (EJC) > peripheral components > component RNPS1
Species: Petunia axillaris
Database: MapMan bin assignment (PLAZA 5.0)
Identifier: 17.3.1.2.1
Parent bin: Protein biosynthesis > mRNA quality control > Exon Junction complex (EJC) > peripheral components

Genes assigned to this bin (1):
- Peaxi162Scf00018g00105
